Organism: Aspergillus bombycis. Proteins placed by automatic annotation (unreviewed entries).

Sub-pathway: acetoacetate and fumarate from L-phenylalanine
Step 6 of 6: fumarylacetoacetase (EC 3.7.1.2). Genes: ABOM_000912 (A0A1F8AFF8), ABOM_000357 (A0A1F8AI85)
  4-fumarylacetoacetate + H2O = acetoacetate + fumarate + H(+) [RHEA:10244]

Not placed at a step:
Other members. Genes: ABOM_011863 (A0A1F7ZJ82), ABOM_000913 (A0A1F8AFC7), ABOM_000915 (A0A1F8AGI9)

Pathway: L-phenylalanine degradation (amino-acid degradation) in Aspergillus bombycis.
